Homologous recombination - Gibbsiella quercinecans
KEGG pathway gqu03440
Organism: Gibbsiella quercinecans (Prokaryotes > Bacteria > Enterobacteria > Gibbsiella)
The steps and any description are KEGG's general ones. This genome's genes are matched to them by orthology.
Class: Genetic Information Processing > Replication and repair

## Genes
  AWC35_09150: polyribonucleotide nucleotidyltransferase [K00962; EC 2.7.7.8]
  ruvC (AWC35_00455): crossover junction endodeoxyribonuclease RuvC [K01159; EC 3.1.21.10]
  AWC35_13615: replicative DNA helicase [K02314; EC 5.6.2.3]
  dnaG (AWC35_15210): DNA primase [K02316; EC 2.7.7.101]
  AWC35_11625: DNA polymerase I [K02335; EC 2.7.7.7]
  dnaE (AWC35_16865): DNA polymerase III subunit alpha [K02337; EC 2.7.7.7]
  AWC35_11350: DNA polymerase III subunit beta [K02338; EC 2.7.7.7]
  AWC35_14105: DNA polymerase III subunit chi [K02339; EC 2.7.7.7]
  holA (AWC35_05740): DNA polymerase III subunit delta [K02340; EC 2.7.7.7]
  AWC35_01055: DNA polymerase III subunit delta' [K02341; EC 2.7.7.7]
  AWC35_07950: DNA polymerase III subunit epsilon [K02342; EC 2.7.7.7]
  AWC35_06205: DNA polymerase III subunit gamma/tau [K02343; EC 2.7.7.7]
  AWC35_09000: DNA polymerase III subunit psi [K02344; EC 2.7.7.7]
  AWC35_03615: hypothetical protein [K02345; EC 2.7.7.7]
  AWC35_22490: DNA polymerase III subunit theta [K02345; EC 2.7.7.7]
  AWC35_13710: single-strand DNA-binding protein [K03111]
  AWC35_00115: DNA topoisomerase III [K03169; EC 5.6.2.1]
  AWC35_06595: ATP-dependent dsDNA exonuclease [K03546]
  ruvA (AWC35_00450): holliday junction DNA helicase RuvA [K03550]
  ruvB (AWC35_00445): ATP-dependent DNA helicase RuvB [K03551; EC 5.6.2.4]
  recA (AWC35_08160): recombination protein RecA [K03553]
  recD (AWC35_16635): exonuclease V subunit alpha [K03581; EC 3.1.11.5]
  recB (AWC35_16630): exodeoxyribonuclease V subunit beta [K03582; EC 3.1.11.5]
  recC (AWC35_16620): exonuclease V subunit gamma [K03583; EC 3.1.11.5]
  recO (AWC35_17450): DNA repair protein RecO (recombination protein O) [K03584]
  recF (AWC35_11345): DNA replication and repair protein RecF [K03629]
  AWC35_10615: ATP-dependent DNA helicase RecQ [K03654; EC 5.6.2.4]
  AWC35_11700: ATP-dependent DNA helicase RecG [K03655; EC 5.6.2.4]
  uvrD (AWC35_10650): DNA helicase II [K03657; EC 5.6.2.4]
  AWC35_12170: primosomal protein N' [K04066; EC 5.6.2.4]
  AWC35_06220: prephenate dehydrogenase [K04067]
  recR (AWC35_06195): recombination protein RecR [K06187]
  AWC35_16260: single-stranded-DNA-specific exonuclease [K07462; EC 3.1.-.-]
